Pathway: Ascorbate and aldarate metabolism - Spiribacter salinus
KEGG pathway ssal00053
Organism: Spiribacter salinus (Prokaryotes > Bacteria > other Gammaproteobacteria > Spiribacter)
Derived from the reference map by orthology, which does not show that the pathway is active here.
Class: Metabolism > Carbohydrate metabolism

UDP-GlcA/GalA biosynthesis, UDP-Glc => UDP-GlcA => UDP-GalA (module M00999, complete in this genome)
1) UDP-glucose => UDP-glucuronate. UDP-glucose + H2O + 2 NAD+ <=> UDP-glucuronate + 2 NADH + 2 H+ (R00286, EC 1.1.1.22). Catalysed by UDPglucose 6-dehydrogenase: SPISAL_07300.
2) UDP-glucuronate <=> UDP-D-galacturonate (R01385, EC 5.1.3.6). Catalysed by UDP-glucuronate 4-epimerase: SPISAL_08130.

Further reactions
  D-Glucuronolactone <=> D-Glucarate. D-Glucuronolactone + NAD+ + 2 H2O <=> D-Glucarate + NADH + H+ (R02957, EC 1.2.1.3). Catalysed by aldehyde dehydrogenase (NAD+): SPISAL_05365.
  2,5-Dioxopentanoate <=> 2-Oxoglutarate. 2,5-Dioxopentanoate + NADP+ + H2O <=> 2-Oxoglutarate + NADPH + H+ (R00264, EC 1.2.1.3). Catalysed by aldehyde dehydrogenase (NAD+): SPISAL_05365.

Compounds on the reference map, across all species
Pyruvate; 2-Oxoglutarate; UDP-glucose; Ascorbate; GDP-mannose; myo-Inositol; UDP-glucuronate; D-Glucuronate; D-Arabinose; D-Xylulose 5-phosphate; L-Arabinose; D-Galacturonate; 2,5-Dioxopentanoate; L-Arabinonate; D-Tagaturonate; UDP-D-galacturonate; 3-Dehydro-L-gulonate; D-Arabinono-1,4-lactone; 5-Dehydro-4-deoxy-D-glucarate; 2-Dehydro-3-deoxy-L-arabinonate; L-Gulonate; D-Glucarate; D-Arabinonate; D-Galactarate; L-Gulono-1,4-lactone; Monodehydroascorbate; L-Ribulose 5-phosphate; L-Arabinono-1,4-lactone; L-Galactono-1,4-lactone; 2-Hydroxy-3-oxopropanoate; Threonate; L-Galactose; GDP-L-galactose; D-Glucuronolactone; beta-D-Glucuronoside; 3-Dehydro-L-threonate; L-xylo-Hexulonolactone; L-Xylulose 5-phosphate; 2-Dehydro-3-deoxy-D-xylonate; 2-Dehydro-3-deoxy-D-glucarate; 1-Phospho-alpha-D-galacturonate; (4R,5S)-4,5,6-Trihydroxy-2,3-dioxohexanoate; D-Glucuronate 1-phosphate; L-Xylonate; L-Lyxonate; Dehydroascorbate; Dehydro-D-arabinono-1,4-lactone; 3-Dehydro-L-gulonate 6-phosphate; L-Gulose; L-Gulose 1-phosphate; GDP-L-gulose; beta-L-Galactose 1-phosphate; L-Galactonate; L-Ascorbate 6-phosphate; D-Galactaro-1,5-lactone; D-Galactaro-1,4-lactone; L-Galactono-1,5-lactone

Modules complete in this genome
  UDP-GlcA/GalA biosynthesis, UDP-Glc => UDP-GlcA => UDP-GalA (M00999)

Related pathways
  Citrate cycle (TCA cycle); Pentose and glucuronate interconversions; Fructose and mannose metabolism; Amino sugar and nucleotide sugar metabolism; Glyoxylate and dicarboxylate metabolism
